Glycerophospholipid metabolism in Psittacicella gerlachiana

Class: Membrane lipid metabolism. Proteins placed by automatic annotation (unreviewed entries).

Member: glycerol-3-phosphate dehydrogenase [NAD(P)(+)] (EC 1.1.1.94); glycerol-3-phosphate dehydrogenase (NAD(+)) (EC 1.1.1.8). Genes: gpsA (CKF59_01875, A0A3A1YJE8)
  sn-glycerol 3-phosphate + NAD(+) = dihydroxyacetone phosphate + NADH + H(+) [RHEA:11092]
  sn-glycerol 3-phosphate + NADP(+) = dihydroxyacetone phosphate + NADPH + H(+) [RHEA:11096]
